Glycine and Serine Metabolism in Actinosynnema mirum DSM 43827
Subsystem of EMBL GEMs Actinosynnema mirum DSM 43827, a genome-scale metabolic model of Actinosynnema mirum DSM 43827. It holds 10 reactions and 17 genes.
The model file names no subsystems; reactions are grouped by the subsystem or pathway that their identifiers have in BiGG, VMH, KEGG or MetaCyc, so a group may be only a fragment of its pathway.

1. D-serine dehydrogenase
   NADP+ + D-Serine <=> 2-Aminomalonate semialdehyde + H+ + NADPH  (cytosol)
   Genes: WP_015801019.1 or WP_015805433.1

2. L-serine dehydrogenase, EC 1.1.1.276
   NADP+ + L-Serine <=> 2-Aminomalonate semialdehyde + H+ + NADPH  (cytosol)
   Genes: WP_015801019.1 or WP_015805433.1

3. Glycerate kinase, EC 2.7.1.31
   ATP + (R)-Glycerate => D-Glycerate 2-phosphate + ADP + H+  (cytosol)
   Genes: WP_015803535.1 or WP_015803645.1

4. Phosphoglycerate dehydrogenase, EC 1.1.1.95
   3-Phospho-D-glycerate + NAD+ => 3-Phosphohydroxypyruvate + H+ + NADH  (cytosol)
   Genes: WP_015802908.1 or WP_015804709.1

5. Phosphoserine transaminase, EC 2.6.1.52
   3-Phosphohydroxypyruvate + L-Glutamate => 2-Oxoglutarate + O-Phospho-L-serine  (cytosol)
   Genes: WP_012783144.1

6. Phosphoserine phosphatase (L-serine), EC 3.1.3.3
   H2O + O-Phospho-L-serine => Phosphate + L-Serine  (cytosol)
   Genes: WP_012783609.1 or WP_015805413.1

7. Glycine hydroxymethyltransferase, reversible, EC 2.1.2.1
   L-Serine + 5,6,7,8-Tetrahydrofolate <=> Glycine + H2O + 5,10-Methylenetetrahydrofolate  (cytosol)
   Genes: WP_015804359.1

8. Glycine C-acetyltransferase, EC 2.3.1.37
   Acetyl-CoA + Glycine <=> L-2-Amino-3-oxobutanoate + CoA  (cytosol)
   Genes: WP_015805732.1

9. L-serine deaminase, EC 4.3.1.19
   L-Serine => Ammonium + Pyruvate  (cytosol)
   Genes: WP_012783035.1 or WP_015801605.1 or WP_015803352.1 or WP_015804934.1

10. L-threonine dehydrogenase, EC 1.1.1.103
   NAD+ + L-Threonine => L-2-Amino-3-oxobutanoate + H+ + NADH  (cytosol)
   Genes: WP_015804012.1 or WP_015805731.1

Genes: WP_015801019.1, WP_015805433.1, WP_015804359.1, WP_015805732.1, WP_015803535.1, WP_015803645.1, WP_015802908.1, WP_015804709.1, WP_012783144.1, WP_012783609.1, WP_015805413.1, WP_012783035.1, WP_015801605.1, WP_015803352.1, WP_015804934.1, WP_015804012.1, WP_015805731.1